Protein lipoylation via exogenous pathway in Streptococcus pantholopis

Class: Protein modification. Proteins placed by automatic annotation (unreviewed entries).

Sub-pathway: protein N(6)-(lipoyl)lysine from lipoate
Step 1 of 2: lipoate--protein ligase (EC 6.3.1.20). Genes: A0O21_05735 (A0A172Q7Y2)
  L-lysyl-[lipoyl-carrier protein] + (R)-lipoate + ATP = N(6)-[(R)-lipoyl]-L-lysyl-[lipoyl-carrier protein] + AMP + diphosphate + H(+) [RHEA:49288]
